Lipoprotein biosynthesis (diacylglyceryl transfer) in Pelagirhabdus alkalitolerans

Class: Protein modification. Proteins placed by automatic annotation (unreviewed entries).

Member: phosphatidylglycerol--prolipoprotein diacylglyceryl transferase (EC 2.5.1.145). Genes: lgt (SAMN05421734_10956, A0A1G6LSI7), lgt (SAMN05421734_11258, A0A1G6MU28)
  L-cysteinyl-[prolipoprotein] + a 1,2-diacyl-sn-glycero-3-phospho-(1'-sn-glycerol) = an S-1,2-diacyl-sn-glyceryl-L-cysteinyl-[prolipoprotein] + sn-glycerol 1-phosphate + H(+) [RHEA:56712]
